Pathway: Other types of O-glycan biosynthesis - Oncorhynchus keta (chum salmon)
KEGG pathway oke00514
Organism: Oncorhynchus keta (chum salmon) (Eukaryotes > Animals > Fishes > other Teleostei)
Projected from a reference pathway through KEGG orthologs, so not all of it need apply to this organism.
Class: Metabolism > Glycan biosynthesis and metabolism

[Reactions]
* UDP-alpha-D-galactose + Procollagen 5-hydroxy-L-lysine <=> UDP + 5-(D-Galactosyloxy)-L-lysine-procollagen (R03380, EC 2.4.1.50). Catalysed by collagen beta-1,O-galactosyltransferase: 118365092, 118384132, 118387915, colgalt2b (118390259), 118391618, 118394449; lysyl hydroxylase/galactosyltransferase/glucosyltransferase: plod3 (118381469).
* UDP-glucose + 5-(D-Galactosyloxy)-L-lysine-procollagen <=> UDP + 1,2-D-Glucosyl-5-D-(galactosyloxy)-L-lysine-procollagen (R04491, EC 2.4.1.66). Catalysed by lysyl hydroxylase/galactosyltransferase/glucosyltransferase: plod3.
* UDP-N-acetyl-D-galactosamine + [Protein]-L-serine <=> UDP + Tn antigen (R05907, EC 2.4.1.41). Catalysed by polypeptide N-acetylgalactosaminyltransferase: 118358450, 118359139, 118359668, galnt6 (118360344), 118360656, 118361753, 118367102, 118367130, 118367133, 118367265, 118370554, 118371008, galnt4 (118373052), 118373055, 118373222, 118373223, 118374334, 118374336, 118379853, 118380114, 118382061, 118382493, 118385974, 118385982, galnt3 (118386010), 118386926, 118388110, 118390062, 118391141, 118391711, 118392461, 118392463, 118393367, 118393834, 118395501, 118395561, 118395847, 118396178, 118397420, galnt14 (118398629), 118399597, 118401028, galnt2 (118402847), 127914629, 127914630, 127924438.
* UDP-D-galactose + Tn antigen <=> UDP + Thomsen-Friedenreich antigen (R05908, EC 2.4.1.122). Catalysed by glycoprotein-N-acetylgalactosamine 3-beta-galactosyltransferase: 118360117, 118374899, 118375835, c1galt1la (118376210), 118377366, c1galt1lb (118388566), c1galt1a (118398967).
* Dolichyl phosphate D-mannose + [Protein]-L-serine <=> Dolichyl phosphate + G13027 (R07620, EC 2.4.1.109). Catalysed by dolichyl-phosphate-mannose-protein mannosyltransferase: pomt1 (118358046), pomt2 (118368319).
* UDP-D-xylose + G13051 <=> UDP + G03532 (R09290, EC 2.4.2.42). Catalysed by UDP-D-xylose:beta-D-glucoside alpha-1,3-D-xylosyltransferase: gxylt2 (118388335), 118400072, 118400876.
* GDP-L-fucose + [Protein]-L-serine <=> GDP + G13052 (R09295, EC 2.4.1.221). Catalysed by peptide-O-fucosyltransferase: pofut2 (118366890), pofut1 (118374213), 118386329.
* UDP-N-acetyl-D-glucosamine + G13052 <=> UDP + G13053 (R09296, EC 2.4.1.222). Catalysed by fringe: 118365292, 118370993, mfng (118382903), 118384510, rfng (118402903), 127920114, 127922906.
* CMP-N-acetylneuraminate + G13054 <=> CMP + G05914 (R09297, EC 2.4.3.6). Catalysed by N-acetyllactosaminide alpha-2,3-sialyltransferase (sialyltransferase 6): 118371481, 118393206, 118394497, st3gal3b (118402396).
* CMP-N-acetylneuraminate + G13054 <=> CMP + G10982 (R09298, EC 2.4.3.1). Catalysed by beta-galactoside alpha-2,6-sialyltransferase (sialyltransferase 1): st6gal1 (118366050); beta-galactoside alpha-2,6-sialyltransferase (sialyltransferase 2): 118363776, 118366594, 118386132, 118399626.
* UDP-D-galactose + G13053 <=> UDP + G13054 (R09299, EC 2.4.1.-). Catalysed by beta-1,4-galactosyltransferase 1: 118363000, 118363533, 118378580, 118395470, 118395540; beta-1,4-galactosyltransferase 2: 118394654, 118402106; beta-1,4-galactosyltransferase 3: si:dkey-199f5.8 (118364341), 118367396, b4galt3 (118374063).
* UDP-N-acetyl-D-glucosamine + [Protein]-L-serine <=> UDP + G12573 (R09304, EC 2.4.1.255). Catalysed by protein O-GlcNAc transferase: 118377664, 118384069; EGF domain-specific O-GlcNAc transferase: eogt (118388420).
* UDP-D-glucose + [Protein]-L-serine <=> UDP + G13051 (R09315, EC 2.4.1.376). Catalysed by EGF-domain serine glucosyl/xylosyltransferase: poglut1 (118363831), 118370267.
* UDP-D-xylose + G03532 <=> UDP + G10913 (R12637, EC 2.4.2.62). Catalysed by xylosyl alpha-1,3-xylosyltransferase: 118401428.

[Other genes on the map]
* pofut3 (118372032): LOW QUALITY PROTEIN: alpha-(1,3)-fucosyltransferase 10 [K09669; EC 2.4.1.221]
* pofut4 (118363231): alpha-(1,3)-fucosyltransferase 11 [K11257; EC 2.4.1.221]
